Organism: Pseudomonas graminis. Proteins placed by automatic annotation (unreviewed entries).

Other members. Genes: lspA (FX982_02153, A0A6M8MRL2)

Pathway: lipoprotein biosynthesis (signal peptide cleavage) (protein modification) in Pseudomonas graminis.
